Fatty Acid Degradation in Mycobacterium intermedium DSM 44049
Subsystem of EMBL GEMs Mycobacterium intermedium DSM 44049, a genome-scale metabolic model of Mycobacterium intermedium DSM 44049. It holds 3 reactions and 10 genes.
The model file names no subsystems; reactions are grouped by the subsystem or pathway that their identifiers have in BiGG, VMH, KEGG or MetaCyc, so a group may be only a fragment of its pathway.

- Crotonoyl-CoA + H+ + NADH -> Butanoyl-CoA + NAD+ in the cytosol. Acyl-CoA dehydrogenase (butanoyl-CoA) (EC 1.3.99.2), encoded by WP_069417345.1 or WP_069417350.1 or WP_069418759.1 or WP_069419225.1 or WP_069422444.1.
- H+ + Trans-Hex-2-enoyl-CoA + NADH -> Hexanoyl-CoA (n-C6:0CoA) + NAD+ in the cytosol. Acyl-CoA dehydrogenase (hexanoyl-CoA) (EC 1.3.1.44), encoded by WP_069418759.1 or WP_069419225.1 or WP_069422444.1.
- ATP + CoA + Tetradecanoate (n-C14:0) -> AMP + Diphosphate + Tetradecanoyl-CoA (n-C14:0CoA) in the cytosol. Fatty acid  CoA ligase  tetradecanoate, encoded by WP_069417340.1 or WP_069418818.1 or WP_069422559.1 or WP_069422578.1 or WP_079219816.1.